# Terpenoid backbone biosynthesis - Spirosoma taeanense
KEGG pathway stae00900
Organism: Spirosoma taeanense (Prokaryotes > Bacteria > Bacteroidota > Spirosoma)
The steps and any description are KEGG's general ones. This genome's genes are matched to them by orthology.
Only part of this genome's gene assignments is listed here.
Class: Metabolism > Metabolism of terpenoids and polyketides

[C5 isoprenoid biosynthesis, non-mevalonate pathway (module M00096, partly present)]
1. D-Glyceraldehyde 3-phosphate + Pyruvate <=> 1-Deoxy-D-xylulose 5-phosphate. Pyruvate + D-Glyceraldehyde 3-phosphate <=> 1-Deoxy-D-xylulose 5-phosphate + CO2 (R05636, EC 2.2.1.7). Catalysed by 1-deoxy-D-xylulose-5-phosphate synthase: HNV11_21265.
2. 1-Deoxy-D-xylulose 5-phosphate => 2-C-Methyl-D-erythritol 4-phosphate. 2-C-Methyl-D-erythritol 4-phosphate + NADP+ <=> 1-Deoxy-D-xylulose 5-phosphate + NADPH + H+ (R05688, EC 1.1.1.267). Catalysed by 1-deoxy-D-xylulose-5-phosphate reductoisomerase: HNV11_22445.
3. 2-C-Methyl-D-erythritol 4-phosphate => 4-(Cytidine 5'-diphospho)-2-C-methyl-D-erythritol. 2-C-Methyl-D-erythritol 4-phosphate + CTP <=> 4-(Cytidine 5'-diphospho)-2-C-methyl-D-erythritol + Diphosphate (R05633, EC 2.7.7.60). Catalysed by 2-C-methyl-D-erythritol 4-phosphate cytidylyltransferase: HNV11_17080.
4. 4-(Cytidine 5'-diphospho)-2-C-methyl-D-erythritol => 2-Phospho-4-(cytidine 5'-diphospho)-2-C-methyl-D-erythritol. 4-(Cytidine 5'-diphospho)-2-C-methyl-D-erythritol + ATP <=> 2-Phospho-4-(cytidine 5'-diphospho)-2-C-methyl-D-erythritol + ADP (R05634, EC 2.7.1.148). Catalysed by 4-diphosphocytidyl-2-C-methyl-D-erythritol kinase: HNV11_19645.
5. 2-Phospho-4-(cytidine 5'-diphospho)-2-C-methyl-D-erythritol => 2-C-Methyl-D-erythritol 2,4-cyclodiphosphate. 2-Phospho-4-(cytidine 5'-diphospho)-2-C-methyl-D-erythritol <=> 2-C-Methyl-D-erythritol 2,4-cyclodiphosphate + CMP (R05637, EC 4.6.1.12). Catalysed by 2-C-methyl-D-erythritol 2,4-cyclodiphosphate synthase: HNV11_19225.
6. 2-C-Methyl-D-erythritol 2,4-cyclodiphosphate => 1-Hydroxy-2-methyl-2-butenyl 4-diphosphate. 2-C-Methyl-D-erythritol 2,4-cyclodiphosphate + 2 Reduced ferredoxin <=> 1-Hydroxy-2-methyl-2-butenyl 4-diphosphate + H2O + 2 Oxidized ferredoxin (R08689, EC 1.17.7.1). Catalysed by (E)-4-hydroxy-3-methylbut-2-enyl-diphosphate synthase: ispG (HNV11_10160). Alternatively: 1-Hydroxy-2-methyl-2-butenyl 4-diphosphate + H2O + Oxidized flavodoxin <=> 2-C-Methyl-D-erythritol 2,4-cyclodiphosphate + Reduced flavodoxin (R10859, EC 1.17.7.3). Catalysed by (E)-4-hydroxy-3-methylbut-2-enyl-diphosphate synthase: ispG.
7. 1-Hydroxy-2-methyl-2-butenyl 4-diphosphate => Isopentenyl diphosphate. 1-Hydroxy-2-methyl-2-butenyl 4-diphosphate + 2 Reduced ferredoxin + 2 H+ <=> Isopentenyl diphosphate + 2 Oxidized ferredoxin + H2O (R05884, EC 1.17.7.4). Catalysed by 4-hydroxy-3-methylbut-2-en-1-yl diphosphate reductase: HNV11_22075.
8. Isopentenyl diphosphate <=> Dimethylallyl diphosphate. Reaction R01123.

[C10-C20 isoprenoid biosynthesis, bacteria (module M00364, partly present)]
1. Dimethylallyl diphosphate + Isopentenyl diphosphate => Geranyl diphosphate. Dimethylallyl diphosphate + Isopentenyl diphosphate <=> Diphosphate + Geranyl diphosphate (R01658, EC 2.5.1.1). Catalysed by geranylgeranyl diphosphate synthase, type II: HNV11_21315.
2. Geranyl diphosphate + Isopentenyl diphosphate => trans,trans-Farnesyl diphosphate. Geranyl diphosphate + Isopentenyl diphosphate <=> Diphosphate + trans,trans-Farnesyl diphosphate (R02003, EC 2.5.1.10). Catalysed by geranylgeranyl diphosphate synthase, type II: HNV11_21315.
3. trans,trans-Farnesyl diphosphate + Isopentenyl diphosphate => Geranylgeranyl diphosphate. trans,trans-Farnesyl diphosphate + Isopentenyl diphosphate <=> Diphosphate + Geranylgeranyl diphosphate (R02061, EC 2.5.1.29). Catalysed by geranylgeranyl diphosphate synthase, type II: HNV11_21315.

[Further reactions]
  Acetyl-CoA <=> Acetoacetyl-CoA. 2 Acetyl-CoA <=> CoA + Acetoacetyl-CoA (R00238, EC 2.3.1.9). Catalysed by acetyl-CoA C-acetyltransferase: HNV11_01965, HNV11_16000.
  (S)-3-Hydroxy-3-methylglutaryl-CoA => (R)-Mevalonate. (R)-Mevalonate + CoA + 2 NADP+ <=> (S)-3-Hydroxy-3-methylglutaryl-CoA + 2 NADPH + 2 H+ (R02082, EC 1.1.1.34). Catalysed by hydroxymethylglutaryl-CoA reductase (NADPH): HNV11_07580.
  1-Hydroxy-2-methyl-2-butenyl 4-diphosphate => Dimethylallyl diphosphate. Dimethylallyl diphosphate + 2 Oxidized ferredoxin + H2O <=> 1-Hydroxy-2-methyl-2-butenyl 4-diphosphate + 2 Reduced ferredoxin + 2 H+ (R08210, EC 1.17.7.4). Catalysed by 4-hydroxy-3-methylbut-2-en-1-yl diphosphate reductase: HNV11_22075.
  trans,trans-Farnesyl diphosphate => di-trans,poly-cis-Undecaprenyl diphosphate. trans,trans-Farnesyl diphosphate + 8 Isopentenyl diphosphate <=> di-trans,poly-cis-Undecaprenyl diphosphate + 8 Diphosphate (R06447, EC 2.5.1.31). Catalysed by undecaprenyl diphosphate synthase: HNV11_00900.
  trans,trans-Farnesyl diphosphate => all-trans-Octaprenyl diphosphate. trans,trans-Farnesyl diphosphate + 5 Isopentenyl diphosphate <=> all-trans-Octaprenyl diphosphate + 5 Diphosphate (R09248, EC 2.5.1.90). Catalysed by octaprenyl-diphosphate synthase: HNV11_06125.
